Path2Models BMID000000141656: Lipoic acid metabolism
Organism: Thermococcus sp. AM4
2 reactions and 3 genes.
The model assigns no subsystems; reactions are grouped by the KEGG pathway of their KEGG reaction, so a group may be only a fragment of its pathway. Arrows are two-way because the pipeline did not curate directions.

reaction | equation | compartment | EC | gene rule | PMID
R07771 | AMP + a [lipoyl-carrier protein] N6-lipoyl-L-lysine ⇌ lipoyl-AMP(1-) + apoprotein | intracellular | 2.7.7.63 | TAM4_RS08270 [TAM4_1169] | -
ATP:lipoate adenylyltransferase | H(+) + lipoate + ATP ⇌ diphosphate(3-) + lipoyl-AMP(1-) | intracellular | 2.7.7.63 | TAM4_RS08270 [TAM4_1169] or MetaCyc_GJBA_19_MONOMER or MetaCyc_GJBA_1653_MONOMER | -